# Protein translocation > chloroplast > thylakoid membrane SRP insertion system > SRP receptor protein (cpFtsY)

Organism: Lolium perenne
Source: MapMan bin assignment (PLAZA 5.0)

Genes assigned to this bin (1):
- V3.Lp_chr3_0G24916

Identifier: 23.1.7.4
Parent bin: Protein translocation > chloroplast > thylakoid membrane SRP insertion system
